L-methionine biosynthesis via de novo pathway in Phyllobacterium brassicacearum

Class: Amino-acid biosynthesis. Proteins placed by automatic annotation (unreviewed entries).

Sub-pathway: L-homocysteine from O-succinyl-L-homoserine
Step 1 of 1. Genes: metZ (CU102_14210, A0A2P7BPS1)
  O-succinyl-L-homoserine + hydrogen sulfide = L-homocysteine + succinate [RHEA:27826]

Sub-pathway: L-homoserine from L-aspartate
Step 1 of 3: aspartate kinase (EC 2.7.2.4). Genes: CU102_10570 (A0A2P7BRZ1)
  L-aspartate + ATP = 4-phospho-L-aspartate + ADP [RHEA:23776]
Step 2 of 3: aspartate-semialdehyde dehydrogenase (EC 1.2.1.11). Genes: asd (CU102_19285, A0A2P7BJL6)
  L-aspartate 4-semialdehyde + phosphate + NADP(+) = 4-phospho-L-aspartate + NADPH + H(+) [RHEA:24284]

Sub-pathway: L-methionine from L-homocysteine (MetH route)
Step 1 of 1: methionine synthase (EC 2.1.1.13). Genes: CU102_21435 (A0A2P7BEK9)
  (6S)-5-methyl-5,6,7,8-tetrahydrofolate + L-homocysteine = (6S)-5,6,7,8-tetrahydrofolate + L-methionine [RHEA:11172]

Sub-pathway: O-acetyl-L-homoserine from L-homoserine
Step 1 of 1: homoserine O-acetyltransferase (EC 2.3.1.31). Genes: metXA (CU102_10260, A0A2P7BRS1)
  L-homoserine + acetyl-CoA = O-acetyl-L-homoserine + CoA [RHEA:13701]

Not placed at a step:
Other members. Genes: CU102_16195 (A0A2P7BMR4)
